Pathway: Ribosome biogenesis in eukaryotes - Debaryomyces hansenii
KEGG pathway dha03008
Organism: Debaryomyces hansenii (Eukaryotes > Fungi > Ascomycetes > Pichiomycetes)
Derived from the reference map by orthology, which does not show that the pathway is active here.
Class: Genetic Information Processing > Translation

[Genes]
DEHA2A06952g: DEHA2A06952p [K03115]
DEHA2G08206g: DEHA2G08206p [K03115]
DEHA2A13662g: DEHA2A13662p [K03097; EC 2.7.11.1]
DEHA2C06666g: DEHA2C06666p [K03097; EC 2.7.11.1]
DEHA2C05742g: DEHA2C05742p [K14544]
DEHA2G03894g: DEHA2G03894p [K14545]
DEHA2G04092g: U3 small nucleolar RNA-associated protein 5 [K14546]
DEHA2E05192g: DEHA2E05192p [K14547]
DEHA2D17578g: DEHA2D17578p [K14548]
DEHA2B01760g: DEHA2B01760p [K14549]
DEHA2B01100g: DEHA2B01100p [K14550]
DEHA2F05478g: DEHA2F05478p [K14551]
DEHA2G19074g: DEHA2G19074p [K14552]
DEHA2F16170g: DEHA2F16170p [K14553]
DEHA2D11264g: DEHA2D11264p [K14554]
DEHA2E17864g: DEHA2E17864p [K14555]
DEHA2F04070g: DEHA2F04070p [K14556]
DEHA2G14410g: DEHA2G14410p [K14557]
DEHA2B05874g: DEHA2B05874p [K14558]
DEHA2A00880g: DEHA2A00880p [K14559]
DEHA2B02728g: DEHA2B02728p [K14560]
DEHA2A10318g: DEHA2A10318p [K14561]
DEHA2E08712g: rRNA methyltransferase NOP1 [K14563; EC 2.1.1.-]
DEHA2G06314g: DEHA2G06314p [K14564]
DEHA2G06842g: DEHA2G06842p [K14565]
DEHA2F11616g: small nucleolar ribonucleoprotein SNU13 [K12845]
DEHA2G11748g: DEHA2G11748p [K11131; EC 5.4.99.-]
DEHA2F19228g: DEHA2F19228p [K11129]
DEHA2C02992g: DEHA2C02992p [K11128]
DEHA2E03520g: DEHA2E03520p [K11130]
DEHA2G07656g: DEHA2G07656p [K14566]
DEHA2A02882g: DEHA2A02882p [K14567]
DEHA2B05302g: DEHA2B05302p [K03685; EC 3.1.26.3]
DEHA2E14036g: DEHA2E14036p [K14568; EC 2.1.1.260]
DEHA2G01826g: DEHA2G01826p [K14569]
DEHA2F21208g: DEHA2F21208p [K14521; EC 2.3.1.-]
DEHA2F23430g: DEHA2F23430p [K11108]
DEHA2A07876g: DEHA2A07876p [K01164; EC 3.1.26.5]
DEHA2A13596g: DEHA2A13596p [K14522; EC 3.1.26.5]
DEHA2A06204g: DEHA2A06204p [K03538; EC 3.1.26.5]
DEHA2G01188g: DEHA2G01188p [K03537; EC 3.1.26.5]
DEHA2G21758g: DEHA2G21758p [K14526; EC 3.1.26.5]
DEHA2E16940g: DEHA2E16940p [K14528; EC 3.1.26.5]
DEHA2A09636g: DEHA2A09636p [K03539; EC 3.1.26.5]
DEHA2E15246g: DEHA2E15246p [K14531]
DEHA2E16500g: DEHA2E16500p [K14532]
DEHA2E15840g: DEHA2E15840p [K14570; EC 3.1.-.-]
DEHA2F26708g: DEHA2F26708p [K14570; EC 3.1.-.-]
DEHA2F22594g: DEHA2F22594p [K13288; EC 3.1.-.-]
DEHA2E18898g: DEHA2E18898p [K12619; EC 3.1.13.-]
DEHA2D15950g: DEHA2D15950p [K06943]
DEHA2E01474g: DEHA2E01474p [K14537]
DEHA2D16786g: DEHA2D16786p [K14538]
DEHA2D06688g: DEHA2D06688p [K14571]
DEHA2E15620g: DEHA2E15620p [K14572]
DEHA2D13112g: DEHA2D13112p [K14573]
DEHA2D16258g: DEHA2D16258p [K11883]
DEHA2C04290g: DEHA2C04290p [K14758; EC 2.7.11.1]
DEHA2F01980g: DEHA2F01980p [K07936]
DEHA2B02574g: DEHA2B02574p [K14290]
DEHA2G23496g: 60S ribosomal export protein NMD3 [K07562]
DEHA2F14850g: DEHA2F14850p [K14284]
DEHA2F03256g: DEHA2F03256p [K14543]
DEHA2E04004g: DEHA2E04004p [K03264]
DEHA2G18502g: DEHA2G18502p [K14574]
DEHA2F26642g: DEHA2F26642p [K14536; EC 3.6.5.-]
DEHA2C04070g: DEHA2C04070p [K14539; EC 3.6.1.-]
DEHA2A11286g: DEHA2A11286p [K14575]
DEHA2G07260g: DEHA2G07260p [K18532; EC 2.7.4.3]
DEHA2G15048g: DEHA2G15048p [K07178; EC 2.7.11.1]
DEHA2A11066g: DEHA2A11066p [K07179; EC 2.7.11.1]
SNR17 (DEHA2E15818r): U3 RNA [K14483]
SNR17 (DEHA2G09746r): U3 RNA [K14483]
